One subsystem of Chlorella Ohadii GEM (fayazsoleymani/c_ohadii_GEM), a genome-scale metabolic model of Chlorella ohadii: 4 reactions and 7 genes.

1. 5-hydroxy-L-tryptophan decarboxylase;5-hydroxytryptophan decarboxylase, EC 4.1.1.28
   5-hydroxy-L-tryptophan + H+ → CO2 + serotonin  (cytoplasm)
   Genes: KAI7835366.1 or KAI7846406.1

2. serotonin N-acetyltransferase, EC 2.3.1.87
   acetyl-CoA + serotonin → N-acetyl-serotonin + H+ + CoA  (thylakoidPlastid)
   Genes: KAI7837122.1 and KAI7843693.1

3. hydroxyindole O-methyltransferase;acetylserotonin O-methyltransferase, EC 2.1.1.4
   S-adenosyl-L-methionine + N-acetyl-serotonin → S-adenosyl-L-homocysteine + melatonin + H+  (cytoplasm)
   Genes: KAI7839004.1 or KAI7845081.1

4. tryptophan 5-hydroxylase, EC 1.14.16.4
   5678-TETRAHYDROPTERIDINE + oxygen + L-tryptophan → 4a-Hydroxytetrahydroopteridines + 5-hydroxy-L-tryptophan  (mitochondrion)
   Genes: KAI7840231.1

Genes: KAI7835366.1, KAI7846406.1, KAI7837122.1, KAI7843693.1, KAI7839004.1, KAI7845081.1, KAI7840231.1

Subsystem: serotonin and melatonin biosynthesis